# Biosynthesis of various plant secondary metabolites - Heyndrickxia coagulans 2-6
KEGG pathway bck00999
Organism: Heyndrickxia coagulans 2-6 (Prokaryotes > Bacteria > Bacilli > Heyndrickxia)
The steps and any description are KEGG's general ones. This genome's genes are matched to them by orthology.
Class: Metabolism > Biosynthesis of other secondary metabolites

Reactions:
* L-Methionine => S-Adenosyl-L-methionine. Orthophosphate + Diphosphate + S-Adenosyl-L-methionine <=> ATP + L-Methionine + H2O (R00177, EC 2.5.1.6). Catalysed by S-adenosylmethionine synthetase: BCO26_2066.
* 3-Dehydroshikimate => 3,5-Dehydroshikimate. 3-Dehydroshikimate + NADP+ <=> 3,5-Dehydroshikimate + NADPH + H+ (R12885, EC 1.1.1.25). Catalysed by shikimate dehydrogenase: aroE (BCO26_1764).
